Propanoate metabolism in Butyricimonas sp. Marseille-P4593 (metagenomic species pangenome msp_0117)
Subsystem of Gut microbiome atlas model msp_0117, a genome-scale metabolic model of Butyricimonas sp. Marseille-P4593 (metagenomic species pangenome msp_0117). It holds 6 reactions.
The model file names no subsystems; reactions are grouped by the subsystem or pathway that their identifiers have in BiGG, VMH, KEGG or MetaCyc, so a group may be only a fragment of its pathway.

1. acetyl-CoA:phosphate acetyltransferase, EC 2.3.1.8
   Phosphate + H+ + Propionyl-CoA <-> CoA + Propionyl phosphate  (cytosol)

2. ATP:acetate phosphotransferase, EC 2.7.2.1, 2.7.2.15
   ADP + Propionyl phosphate -> ATP + H+ + Propionate  (cytosol)

3. Glycerone-phosphate phospho-lyase, EC 4.2.3.3
   Glycerone-phosphate -> Phosphate + H+ + 2-Oxopropanal  (cytosol)

4. aldose reductase (methylglyoxal), EC 1.1.1.-
   NADPH + H+ + 2-Oxopropanal -> NADP + Acetol  (cytosol)

5. Acetoacetyl-CoA:acetate CoA-transferase, EC 2.8.3.8
   Acetate + Acetoacetyl-CoA <-> Acetyl-CoA + Acetoacetate  (cytosol)

6. Propanoyl-CoA:(acceptor) 2,3-oxidoreductase, EC 1.3.99.3
   Propionyl-CoA + Electron-transferring flavoprotein <-> Acrylyl-CoA + Reduced electron-transferring flavoprotein  (cytosol)